# Cysteine and methionine metabolism - Porphyromonas cangingivalis
KEGG pathway pcag00270
Organism: Porphyromonas cangingivalis (Prokaryotes > Bacteria > Bacteroidota > Porphyromonas)
Genes are placed on KEGG's reference pathway by orthology. The organism may not use every step.
Class: Metabolism > Amino acid metabolism

Cysteine and methionine are sulfur-containing amino acids. Cysteine is synthesized from serine through different pathways in different organism groups. In bacteria and plants, cysteine is converted from serine (via acetylserine) by transfer of hydrogen sulfide. In animals, methionine-derived homocysteine is used as sulfur source and its condensation product with serine (cystathionine) is converted to cysteine. Cysteine is metabolized to pyruvate in multiple routes. Methionine is an essential amino acid, which animals cannot synthesize. In bacteria and plants, methionine is synthesized from aspartate. S-Adenosylmethionine (SAM), synthesized from methionine and ATP, is a methyl group donor in many important transfer reactions including DNA methylation for regulation of gene expression. SAM may also be used to regenerate methionine in the methionine salvage pathway.

Methionine biosynthesis, aspartate => homoserine => methionine (module M00017, partly present):
1) L-Aspartate => 4-Phospho-L-aspartate. ATP + L-Aspartate <=> ADP + 4-Phospho-L-aspartate (R00480, EC 2.7.2.4). Catalysed by aspartate kinase: lysC (NCTC12856_00540); bifunctional aspartokinase / homoserine dehydrogenase 1: thrA (NCTC12856_00350).
2) 4-Phospho-L-aspartate => L-Aspartate 4-semialdehyde. L-Aspartate 4-semialdehyde + Orthophosphate + NADP+ <=> 4-Phospho-L-aspartate + NADPH + H+ (R02291, EC 1.2.1.11). Catalysed by aspartate-semialdehyde dehydrogenase: asd (NCTC12856_01568).
3) L-Aspartate 4-semialdehyde <=> L-Homoserine. L-Homoserine + NAD+ <=> L-Aspartate 4-semialdehyde + NADH + H+ (R01773, EC 1.1.1.3). Catalysed by bifunctional aspartokinase / homoserine dehydrogenase 1: thrA. Alternatively: L-Homoserine + NADP+ <=> L-Aspartate 4-semialdehyde + NADPH + H+ (R01775, EC 1.1.1.3). Catalysed by bifunctional aspartokinase / homoserine dehydrogenase 1: thrA.
4) L-Homoserine <=> O-Succinyl-L-homoserine. Succinyl-CoA + L-Homoserine <=> CoA + O-Succinyl-L-homoserine (R01777, EC 2.3.1.46). Catalysed by homoserine O-acetyltransferase/O-succinyltransferase: metX_1 (NCTC12856_00351).
5) O-Succinyl-L-homoserine => L-Cystathionine. Reaction R03260. No gene is listed for this step.
6) From the product of step 3: L-Homoserine => O-Phospho-L-homoserine. Reaction R01771. No gene is listed for this step.
7) O-Phospho-L-homoserine => L-Cystathionine. Reaction R13363. No gene is listed for this step.
8) L-Cystathionine => L-Homocysteine. L-Cystathionine + H2O <=> L-Homocysteine + Ammonia + Pyruvate (R01286, EC 4.4.1.13). Catalysed by cysteine-S-conjugate beta-lyase: patB (NCTC12856_01072).
9) L-Homocysteine => L-Methionine. Reaction R00946 or R04405. No gene is listed for this step.

Methionine degradation (module M00035, partly present):
1) L-Methionine => S-Adenosyl-L-methionine. Orthophosphate + Diphosphate + S-Adenosyl-L-methionine <=> ATP + L-Methionine + H2O (R00177, EC 2.5.1.6). Catalysed by S-adenosylmethionine synthetase: metK (NCTC12856_00404).
2) S-Adenosyl-L-methionine => S-Adenosyl-L-homocysteine. S-Adenosyl-L-methionine + DNA cytosine <=> S-Adenosyl-L-homocysteine + 5-Methylcytosine in DNA (R04858, EC 2.1.1.37). Catalysed by DNA (cytosine-5)-methyltransferase 1: bspRIM (NCTC12856_01087), hhaIM (NCTC12856_01941).
3) S-Adenosyl-L-homocysteine => L-Homocysteine. Reaction R00192. No gene is listed for this step.
4) L-Serine + L-Homocysteine => L-Cystathionine. Reaction R01290. No gene is listed for this step.

Further reactions:
- L-Serine <=> O-Acetyl-L-serine. L-Serine + Acetyl-CoA <=> O-Acetyl-L-serine + CoA (R00586, EC 2.3.1.30). Catalysed by serine O-acetyltransferase: cysE (NCTC12856_02053).
- L-Methionine => Methanethiol. L-Methionine + H2O <=> Methanethiol + Ammonia + 2-Oxobutanoate (R00654, EC 4.4.1.11). Catalysed by methionine-gamma-lyase: mdeA_2 (NCTC12856_01453).
- Methanethiol => L-Methionine. O-Acetyl-L-homoserine + Methanethiol <=> L-Methionine + Acetate (R00651, EC 2.5.1.49). Catalysed by O-acetylhomoserine (thiol)-lyase: mdeA_1 (NCTC12856_00353).
- 5'-Methylthioadenosine => 5'-S-Methyl-5'-thioinosine. 5'-Methylthioadenosine + H2O <=> 5'-S-Methyl-5'-thioinosine + Ammonia (R09660, EC 3.5.4.31). Catalysed by 5-methylthioadenosine/S-adenosylhomocysteine deaminase: mtaD (NCTC12856_00363).
- S-Inosyl-L-homocysteine => S-Adenosyl-L-homocysteine. S-Adenosyl-L-homocysteine + H2O <=> S-Inosyl-L-homocysteine + Ammonia (R00193, EC 3.5.4.28). Catalysed by 5-methylthioadenosine/S-adenosylhomocysteine deaminase: mtaD.
- L-Homoserine => O-Acetyl-L-homoserine. Acetyl-CoA + L-Homoserine <=> CoA + O-Acetyl-L-homoserine (R01776, EC 2.3.1.31). Catalysed by homoserine O-acetyltransferase/O-succinyltransferase: metX_1.
- O-Acetyl-L-homoserine => L-Homocysteine. O-Acetyl-L-homoserine + Hydrogen sulfide <=> L-Homocysteine + Acetate (R01287, EC 2.5.1.49). Catalysed by O-acetylhomoserine (thiol)-lyase: mdeA_1.
- O-Acetyl-L-homoserine => L-Homocysteine. O-Acetyl-L-homoserine + Thiosulfate + Thioredoxin + H+ <=> L-Homocysteine + Sulfite + Thioredoxin disulfide + Acetate (R02026). Catalysed by O-acetylhomoserine (thiol)-lyase: mdeA_1.
- 2-Oxobutanoate <=> (S)-2-Aminobutanoate. (S)-2-Aminobutanoate + 2-Oxoglutarate <=> 2-Oxobutanoate + L-Glutamate (R10991, EC 2.6.1.42). Catalysed by branched-chain amino acid aminotransferase: ilvE (NCTC12856_00686).
- L-Cysteine <=> Pyruvate. L-Cysteine + H2O <=> Hydrogen sulfide + Pyruvate + Ammonia (R00782, EC 4.4.1.13). Catalysed by cysteine-S-conjugate beta-lyase: patB.
- L-Cystine => Thiocysteine. L-Cystine + H2O <=> Pyruvate + Ammonia + Thiocysteine (R02408, EC 4.4.1.13). Catalysed by cysteine-S-conjugate beta-lyase: patB.
- L-Serine => Dehydroalanine. L-Serine <=> Dehydroalanine + H2O (R00590, EC 4.3.1.17). Catalysed by L-serine dehydratase: tdcG (NCTC12856_00773).
- O-Phospho-L-serine <=> 3-Phosphonooxypyruvate. O-Phospho-L-serine + 2-Oxoglutarate <=> 3-Phosphonooxypyruvate + L-Glutamate (R04173, EC 2.6.1.52). Catalysed by phosphoserine aminotransferase: serC (NCTC12856_00157).
- 3-Phosphonooxypyruvate <=> 3-Phospho-D-glycerate. 3-Phospho-D-glycerate + NAD+ <=> 3-Phosphonooxypyruvate + NADH + H+ (R01513, EC 1.1.1.95). Catalysed by D-3-phosphoglycerate dehydrogenase / 2-oxoglutarate reductase: serA (NCTC12856_00156).
- L-Methionine S-oxide => L-Methionine. L-Methionine + Thioredoxin disulfide + H2O <=> L-Methionine S-oxide + Thioredoxin (R02025, EC 1.8.4.14). Catalysed by L-methionine (R)-S-oxide reductase: msrC (NCTC12856_01881).
- (2R)-3-Sulfolactate <=> 3-Sulfopyruvate. (2R)-3-Sulfolactate + NAD+ <=> 3-Sulfopyruvate + NADH + H+ (R07136, EC 1.1.1.37). Catalysed by malate dehydrogenase: mdh (NCTC12856_00676), ldhB (NCTC12856_00815).

Compounds on the reference map, across all species:
S-Adenosyl-L-methionine; S-Adenosyl-L-homocysteine; Pyruvate; L-Alanine; L-Aspartate; Glutathione; Sulfate; L-Serine; L-Methionine; Sulfite; L-Cysteine; 2-Oxobutanoate; L-Homocysteine; 5'-Methylthioadenosine; 3-Phospho-D-glycerate; L-Homoserine; Hydrogen sulfide; Methanethiol; L-Aspartate 4-semialdehyde; L-Cystine; L-Cysteate; 3-Sulfino-L-alanine; D-Cysteine; Mercaptopyruvate; O-Acetyl-L-serine; O-Phospho-L-serine; O-Acetyl-L-homoserine; O-Phospho-L-homoserine; O-Succinyl-L-homoserine; S-Adenosylmethioninamine; 4-Methylthio-2-oxobutanoic acid; 1-Aminocyclopropane-1-carboxylate; L-Homocystine; Thiocysteine; Dehydroalanine; L-Cystathionine; (S)-2-Aminobutanoate; L-Methionine S-oxide; 4-Phospho-L-aspartate; 5-Methylthio-D-ribose; N-Formylmethionine; 3-Phosphonooxypyruvate; S-Inosyl-L-homocysteine; S-Ribosyl-L-homocysteine; S-Methyl-5-thio-D-ribose 1-phosphate; S-Methyl-5-thio-D-ribulose 1-phosphate; Nicotianamine; Aminoacyl-L-methionine; S-Glutathionyl-L-cysteine; 3-Sulfinylpyruvate; 3-Sulfopyruvate; 3-Mercaptolactate; S-Sulfo-L-cysteine; Ethylene; 3-(Methylthio)propanoate; Sulfur dioxide; 1-Deoxy-D-xylulose 5-phosphate; HSO3-; (S)-3-Sulfolactate; (2R)-3-Sulfolactate; 1,2-Dihydroxy-5-(methylthio)pent-1-en-3-one; 2,3-Diketo-5-methylthiopentyl-1-phosphate; 2-Hydroxy-3-keto-5-methylthiopentenyl-1-phosphate; N-Acyl-L-homoserine lactone; 5'-S-Methyl-5'-thioinosine; gamma-L-Glutamyl-L-2-aminobutyrate; Ophthalmate; S-Methyl-1-thio-D-xylulose 5-phosphate

Related pathways:
- Glycolysis / Gluconeogenesis; Alanine, aspartate and glutamate metabolism; Glycine, serine and threonine metabolism; Valine, leucine and isoleucine biosynthesis; Taurine and hypotaurine metabolism; Glutathione metabolism; Pyruvate metabolism; Propanoate metabolism; Pantothenate and CoA biosynthesis; Terpenoid backbone biosynthesis; Sulfur metabolism
